Organism: Rattus rattus
Source: Rat Genome Database Pathway Ontology annotations
Evidence codes: ISO sequence orthology

Genes annotated directly (1):
- Egfr (epidermal growth factor receptor): ISO from SMPDB

Pathway: trastuzumab pharmacodynamics pathway
The pathway of trastuzumab-target interaction and of the biochemical or physiological responses to drug. The drug interferes with the epidermal growth factor receptor 2, overexpressed in certain cancer types. Genetic variations can cause differences in the response of the organism to the drug.
Identifier: PW:0002353
Parent terms: is a trastuzumab drug pathway
